RNA processing > organelle machinery > pre-mRNA splicing > plastidial RNA splicing > group-II intron splicing > splicing factor (CRS1)
Pisum sativum, MapMan bin assignment (PLAZA 5.0)

Identifier: 16.11.4.1.1.8
Parent bin: RNA processing > organelle machinery > pre-mRNA splicing > plastidial RNA splicing > group-II intron splicing

Genes assigned to this bin (1):
- Psat7g263480
